Pyrimidine metabolism in Listeria seeligeri serovar 1/2b str. SLCC3954
Subsystem of KBase model GCF_000027145.1, a genome-scale metabolic model of Listeria seeligeri serovar 1/2b str. SLCC3954. It holds 56 reactions and 34 genes.
The model file names no subsystems; reactions are grouped by the subsystem or pathway that their identifiers have in BiGG, VMH, KEGG or MetaCyc, so a group may be only a fragment of its pathway.

1. ATP:CMP phosphotransferase (rxn00364_c0), EC 2.7.4.14, 2.7.4.25
   ATP + CMP + H+ <=> ADP + CDP  (cytosol)
   Genes: cmk

2. 2'-Deoxycytidine diphosphate:oxidized-thioredoxin 2'-oxidoreductase (rxn06076_c0), EC 1.17.4.1
   CDP + trdrd => H2O + dCDP + trdox  (cytosol)
   Genes: LSE_RS10795 or LSE_RS10800

3. ATP:dCDP phosphotransferase (rxn01673_c0), EC 2.7.4.6
   ATP + dCDP <=> ADP + dCTP  (cytosol)
   Genes: ndk

4. dCTP:cytidine 5'-phosphotransferase (rxn01705_c0), EC 2.7.1.48
   dCTP + Cytidine <=> CMP + H+ + dCDP  (cytosol)
   Genes: udk

5. ATP:dCMP phosphotransferase (rxn01219_c0), EC 2.7.4.14, 2.7.4.25
   ATP + H+ + dCMP <=> ADP + dCDP  (cytosol)
   Genes: cmk

6. dCTP:uridine 5'-phosphotransferase (rxn01674_c0), EC 2.7.1.48
   Uridine + dCTP <=> H+ + UMP + dCDP  (cytosol)
   Genes: udk

7. dATP:uridine 5'-phosphotransferase (rxn01129_c0), EC 2.7.1.48
   dATP + Uridine <=> H+ + UMP + dADP  (cytosol)
   Genes: udk

8. dTTP:uridine 5'-phosphotransferase (rxn01516_c0), EC 2.7.1.48
   Uridine + TTP <=> H+ + UMP + dTDP  (cytosol)
   Genes: udk

9. Uridine 5'-monophosphate phosphohydrolase (rxn00708_c0), EC 3.1.3.5
   H2O + UMP => Phosphate + Uridine  (cytosol)
   Genes: LSE_RS00615

10. UTP:uridine 5'-phosphotransferase (rxn00712_c0), EC 2.7.1.48
   UTP + Uridine <=> UDP + H+ + UMP  (cytosol)
   Genes: udk

11. dGTP:uridine 5'-phosphotransferase (rxn01370_c0), EC 2.7.1.48
   dGTP + Uridine <=> H+ + UMP + dGDP  (cytosol)
   Genes: udk

12. GTP:uridine 5'-phosphotransferase (rxn00713_c0), EC 2.7.1.48
   GTP + Uridine <=> GDP + H+ + UMP  (cytosol)
   Genes: udk

13. ATP:uridine 5'-phosphotransferase (rxn00709_c0), EC 2.7.1.48
   ATP + Uridine <=> ADP + H+ + UMP  (cytosol)
   Genes: udk

14. dUTP:uridine 5'-phosphotransferase (rxn01679_c0), EC 2.7.1.48
   Uridine + dUTP <=> H+ + UMP + dUDP  (cytosol)
   Genes: udk

15. ITP:uridine 5'-phosphotransferase (rxn00715_c0), EC 2.7.1.48
   ITP + Uridine <=> H+ + IDP + UMP  (cytosol)
   Genes: udk

16. ITP:cytidine 5'-phosphotransferase (rxn00707_c0), EC 2.7.1.48
   ITP + Cytidine <=> CMP + H+ + IDP  (cytosol)
   Genes: cmk

17. ATP:UMP phosphotransferase (rxn00119_c0), EC 2.7.4.14, 2.7.4.22, 2.7.4.4
   ATP + H+ + UMP => ADP + UDP  (cytosol)

18. dUTP:cytidine 5'-phosphotransferase (rxn01706_c0), EC 2.7.1.48
   dUTP + Cytidine <=> CMP + H+ + dUDP  (cytosol)
   Genes: udk

19. ATP:dUDP phosphotransferase (rxn01678_c0), EC 2.7.4.6
   ATP + dUDP <=> ADP + dUTP  (cytosol)
   Genes: ndk

20. dUTP nucleotidohydrolase (rxn01519_c0), EC 3.6.1.19, 3.6.1.23
   H2O + dUTP => PPi + 2 H+ + dUMP  (cytosol)
   Genes: LSE_RS08360

21. ATP:deoxyuridine 5'-phosphotransferase (rxn01518_c0), EC 2.7.1.21
   ATP + Deoxyuridine <=> ADP + H+ + dUMP  (cytosol)
   Genes: LSE_RS12425

22. 2'-Deoxyuridine 5'-monophosphate phosphohydrolase (rxn01521_c0), EC 3.1.3.5
   H2O + dUMP => Phosphate + Deoxyuridine  (cytosol)
   Genes: LSE_RS00615 or LSE_RS05710

23. deoxyuridine:orthophosphate 2-deoxy-D-ribosyltransferase (rxn01799_c0), EC 2.4.2.1, 2.4.2.23, 2.4.2.3
   Phosphate + Deoxyuridine <=> Uracil + deoxyribose-1-phosphate  (cytosol)
   Genes: (deoD and LSE_RS09765) or LSE_RS09940

24. uracil hydro-lyase (adding D-ribose 5-phosphate;pseudouridine-5'-phosphate-forming) (rxn00776_c0), EC 3.2.-.-, 4.2.1.70
   Uracil + ribose-5-phosphate => H2O + Pseudouridine 5'-phosphate  (cytosol)
   Genes: (truA and truB) or (LSE_RS11385 and LSE_RS09195 and LSE_RS09745)

25. UMP:diphosphate phospho-alpha-D-ribosyltransferase (rxn00711_c0), EC 2.4.2.9
   Uracil + PRPP => PPi + H+ + UMP  (cytosol)
   Genes: upp and pyrR

26. Uridine:phosphate alpha-D-ribosyltransferase (rxn01366_c0), EC 2.4.2.2, 2.4.2.3
   Phosphate + Uridine <=> Uracil + Ribose 1-phosphate  (cytosol)
   Genes: LSE_RS09940

27. Cytidine:orthophosphate alpha-D-ribosyltransferase (rxn01648_c0), EC 2.4.2.2
   Phosphate + Cytidine <=> Cytosine + Ribose 1-phosphate  (cytosol)
   Genes: LSE_RS09940

28. 5,10-Methylenetetrahydrofolate:dUMP C-methyltransferase (rxn01520_c0), EC 2.1.1.45
   5-10-Methylenetetrahydrofolate + dUMP => dTMP + Dihydrofolate  (cytosol)
   Genes: LSE_RS09365

29. Thymidylate 5'-phosphohydrolase (rxn01145_c0), EC 3.1.3.35, 3.1.3.5
   H2O + dTMP => Phosphate + Thymidine  (cytosol)
   Genes: LSE_RS00615

30. ATP:thymidine 5'-phosphotransferase (rxn01143_c0), EC 2.7.1.21
   ATP + Thymidine <=> ADP + H+ + dTMP  (cytosol)
   Genes: LSE_RS12425

31. ATP:dTMP phosphotransferase (rxn01513_c0), EC 2.7.4.12, 2.7.4.13, 2.7.4.9
   ATP + H+ + dTMP <=> ADP + dTDP  (cytosol)
   Genes: tmk

32. dTTP:cytidine 5'-phosphotransferase (rxn01515_c0), EC 2.7.1.48
   TTP + Cytidine <=> CMP + H+ + dTDP  (cytosol)
   Genes: udk

33. ATP:dTDP phosphotransferase (rxn01512_c0), EC 2.7.4.6
   ATP + dTDP <=> ADP + TTP  (cytosol)
   Genes: ndk

34. dGTP:cytidine 5'-phosphotransferase (rxn01510_c0), EC 2.7.1.48
   dGTP + Cytidine <=> CMP + H+ + dGDP  (cytosol)
   Genes: udk

35. dATP:cytidine 5'-phosphotransferase (rxn01128_c0), EC 2.7.1.48
   dATP + Cytidine <=> CMP + H+ + dADP  (cytosol)
   Genes: udk

36. NADPH:oxidized-thioredoxin oxidoreductase (rxn05289_c0), EC 1.6.4.5, 1.8.1.9
   NADPH + H+ + trdox <=> NADP + trdrd  (cytosol)
   Genes: LSE_RS11675 and trxB and LSE_RS09805

37. 2'-Deoxyuridine 5'-triphosphate:oxydized-thioredoxin 2'-oxidoreductase (rxn05235_c0), EC 1.17.4.2
   CTP + trdrd => H2O + dCTP + trdox  (cytosol)
   Genes: nrdD

38. 2'-Deoxyuridine 5'-triphosphate:oxydized-thioredoxin 2'-oxidoreductase (rxn05236_c0), EC 1.17.4.2
   UTP + trdrd => H2O + dUTP + trdox  (cytosol)
   Genes: nrdD

39. 2'-Deoxyuridine 5'-diphosphate:oxidized-thioredoxin 2'-oxidoreductase (rxn06075_c0), EC 1.17.4.1
   UDP + trdrd => H2O + dUDP + trdox  (cytosol)
   Genes: LSE_RS10795 or LSE_RS10800

40. ATP:CDP phosphotransferase (rxn00409_c0), EC 2.7.4.6
   ATP + CDP <=> ADP + CTP  (cytosol)
   Genes: ndk

41. UTP:ammonia ligase(ADP-forming) (rxn00410_c0), EC 6.3.4.2
   ATP + NH3 + UTP <=> ADP + Phosphate + CTP + 2 H+  (cytosol)
   Genes: LSE_RS12525

42. 2'-Deoxycytidine 5'-monophosphate phosphohydrolase (rxn01218_c0), EC 3.1.3.-, 3.1.3.5
   H2O + dCMP => Phosphate + Deoxycytidine  (cytosol)
   Genes: LSE_RS00615

43. Deoxycytidine aminohydrolase (rxn01800_c0), EC 3.5.4.14, 3.5.4.5
   H2O + H+ + Deoxycytidine => NH3 + Deoxyuridine  (cytosol)
   Genes: LSE_RS06860

44. dCMP aminohydrolase (rxn01217_c0), EC 3.5.4.12
   H2O + H+ + dCMP => NH3 + dUMP  (cytosol)
   Genes: LSE_RS06950

45. Orotidine-5'-phosphate:diphosphate phospho-alpha-D-ribosyl-transferase (rxn01362_c0), EC 2.4.2.10
   PRPP + Orotate => PPi + H+ + Orotidylic acid  (cytosol)
   Genes: pyrE

46. orotidine-5'-phosphate carboxy-lyase (UMP-forming) (rxn00710_c0), EC 4.1.1.23
   H+ + Orotidylic acid => CO2 + UMP  (cytosol)
   Genes: pyrF

47. (S)-Dihydroorotate amidohydrolase (rxn01465_c0), EC 3.5.2.3
   H2O + S-Dihydroorotate <=> H+ + N-Carbamoyl-L-aspartate  (cytosol)
   Genes: LSE_RS09165

48. Cytidine-5'-monophosphate phosphohydrolase (rxn00363_c0), EC 3.1.3.5, 3.1.3.91
   H2O + CMP => Phosphate + Cytidine  (cytosol)
   Genes: LSE_RS00615

49. GTP:cytidine 5'-phosphotransferase (rxn00369_c0), EC 2.7.1.-, 2.7.1.48
   GTP + Cytidine <=> GDP + CMP + H+  (cytosol)
   Genes: udk

50. ATP:cytidine 5'-phosphotransferase (rxn00365_c0), EC 2.7.1.-, 2.7.1.213, 2.7.1.48
   ATP + Cytidine <=> ADP + CMP + H+  (cytosol)
   Genes: udk

51. UTP:cytidine 5'-phosphotransferase (rxn00368_c0), EC 2.7.1.48
   UTP + Cytidine <=> UDP + CMP + H+  (cytosol)
   Genes: udk

52. Cytidine aminohydrolase (rxn01368_c0), EC 3.5.4.5
   H2O + H+ + Cytidine => NH3 + Uridine  (cytosol)
   Genes: LSE_RS06860

53. hydrogen-carbonate:L-glutamine amido-ligase (ADP-forming, carbamate-phosphorylating) (rxn00414_c0), EC 6.3.5.5
   H2O + 2 ATP + L-Glutamine + H2CO3 => 2 ADP + Phosphate + L-Glutamate + 2 H+ + Carbamoylphosphate  (cytosol)
   Genes: carB and LSE_RS09160

54. Carbamoyl-phosphate:L-aspartate carbamoyltransferase (rxn01018_c0), EC 2.1.3.2
   L-Aspartate + Carbamoylphosphate => Phosphate + H+ + N-Carbamoyl-L-aspartate  (cytosol)
   Genes: LSE_RS09170

55. ATP:UDP phosphotransferase (rxn00117_c0), EC 2.7.4.6
   ATP + UDP <=> ADP + UTP  (cytosol)
   Genes: ndk

56. UTP:L-glutamine amido-ligase (ADP-forming) (rxn00412_c0), EC 6.3.4.2
   H2O + ATP + L-Glutamine + UTP => ADP + Phosphate + L-Glutamate + CTP + 2 H+  (cytosol)
   Genes: LSE_RS12525